# Lipid metabolism > lipid trafficking > endoplasmic reticulum-plastid lipid transfer > TGD lipid importer complex > substrate binding component TGD2

Organism: Utricularia gibba
Source: MapMan bin assignment (PLAZA 5.0)

Genes assigned to this bin (1):
- unitig_748.g7486

Identifier: 5.8.2.2.2
Parent bin: Lipid metabolism > lipid trafficking > endoplasmic reticulum-plastid lipid transfer > TGD lipid importer complex
